Gluconeogenesis in Plantimonas leprariae

Class: Carbohydrate biosynthesis. Proteins placed by automatic annotation (unreviewed entries).

Member: glucose-6-phosphate isomerase (EC 5.3.1.9). Genes: pgi (F6X38_00375, A0A7V7PSM8)
  alpha-D-glucose 6-phosphate = beta-D-fructose 6-phosphate [RHEA:11816]
Member: triose-phosphate isomerase (EC 5.3.1.1). Genes: F6X38_03345 (A0A7V7PS27)
  D-glyceraldehyde 3-phosphate = dihydroxyacetone phosphate [RHEA:18585]
Member: phosphoenolpyruvate carboxykinase (ATP) (EC 4.1.1.49). Genes: pckA (F6X38_02030, A0A7V7PTA7)
  oxaloacetate + ATP = phosphoenolpyruvate + ADP + CO2 [RHEA:18617]
Member: pyruvate carboxylase (EC 6.4.1.1). Genes: pyc (F6X38_13020, A0A7V7PNC7)
  hydrogencarbonate + pyruvate + ATP = oxaloacetate + ADP + phosphate + H(+) [RHEA:20844]
